Tryptophan metabolism in Blautia intestinalis
Subsystem of 2763028.3 (emmamglass/ProbioticsAndWomensHealth), a genome-scale metabolic model of Blautia intestinalis. It holds 4 reactions and 4 genes.
The model file names no subsystems; reactions are grouped by the subsystem or pathway that their identifiers have in BiGG, VMH, KEGG or MetaCyc, so a group may be only a fragment of its pathway.
Identifiers like rhd:R2APBS1_1169 are KEGG genes, often of other species, which seem to stand in for this genome's matching genes.

1. 2-Aminomuconate Aminohydrolase (rxn02743_c), EC 3.5.99.5
   o-Aminomuconate + H2O → 4-Oxalocrotonate + NH3  (cytosol)
   Genes: rhd:R2APBS1_1169 or sufl:FIL70_14010

2. Indole Acetamide Hydrolase (rxn38702_c), EC 3.5.1.4
   Indole-3-acetamide + H2O → Indoleacetate + NH3  (cytosol)
   Genes: lagg:B0E33_10030

3. Indole-3-acetaldehyde:NAD+ oxidoreductase (rxn31901_c), EC 1.2.1.3
   Indoleacetaldehyde + H2O + NAD ⇌ NADH + 2 H+ + Indoleacetate  (cytosol)
   Genes: rob:CK5_25220

4. 5-Hydroxyindoleacetaldehyde:NAD+ oxidoreductase (rxn33432_c), EC 1.2.1.3
   5-Hydroxyindoleacetaldehyde + H2O + NAD ⇌ 5-Hydroxyindoleacetate + NADH + 2 H+  (cytosol)
   Genes: rob:CK5_25220